Organism: Thermodesulfitimonas autotrophica. Proteins placed by automatic annotation (unreviewed entries).

Sub-pathway: 2-hydroxy-3-oxobutyl phosphate from D-ribulose 5-phosphate
Step 1 of 1: 3,4-dihydroxy-2-butanone-4-phosphate synthase (EC 4.1.99.12); GTP cyclohydrolase II (EC 3.5.4.25). Genes: ribBA (EDD75_1685, A0A3N5ADA1)
  D-ribulose 5-phosphate = (2S)-2-hydroxy-3-oxobutyl phosphate + formate + H(+) [RHEA:18457]
  GTP + 4 H2O = 2,5-diamino-6-hydroxy-4-(5-phosphoribosylamino)-pyrimidine + formate + 2 phosphate + 3 H(+) [RHEA:23704]

Sub-pathway: 5-amino-6-(D-ribitylamino)uracil from GTP
Step 2 of 4: diaminohydroxyphosphoribosylaminopyrimidine deaminase (EC 3.5.4.26); 5-amino-6-(5-phosphoribosylamino)uracil reductase (EC 1.1.1.193). Genes: EDD75_1683 (A0A3N5B174)
  2,5-diamino-6-hydroxy-4-(5-phosphoribosylamino)-pyrimidine + H2O + H(+) = 5-amino-6-(5-phospho-D-ribosylamino)uracil + NH4(+) [RHEA:21868]
  5-amino-6-(5-phospho-D-ribitylamino)uracil + NADP(+) = 5-amino-6-(5-phospho-D-ribosylamino)uracil + NADPH + H(+) [RHEA:17845]

Sub-pathway: riboflavin from 2-hydroxy-3-oxobutyl phosphate and 5-amino-6-(D-ribitylamino)uracil
Step 1 of 2: 6,7-dimethyl-8-ribityllumazine synthase (EC 2.5.1.78). Genes: ribH (EDD75_1686, A0A3N5BA86)
  (2S)-2-hydroxy-3-oxobutyl phosphate + 5-amino-6-(D-ribitylamino)uracil = 6,7-dimethyl-8-(1-D-ribityl)lumazine + phosphate + 2 H2O + H(+) [RHEA:26152]

Pathway: riboflavin biosynthesis (cofactor biosynthesis) in Thermodesulfitimonas autotrophica.
